MapMan bin: Protein biosynthesis > translation initiation > mRNA loading
Species: Lotus japonicus
Database: MapMan bin assignment (PLAZA 5.0)
Identifier: 17.4.2
Parent bin: Protein biosynthesis > translation initiation
Child terms with annotated genes: Protein biosynthesis > translation initiation > mRNA loading > mRNA unwinding factor (eIF4A) (3); Protein biosynthesis > translation initiation > mRNA loading > mRNA unwinding factor (eIF4B) (1); Protein biosynthesis > translation initiation > mRNA loading > eIF4F mRNA unwinding complex (2); Protein biosynthesis > translation initiation > mRNA loading > eIF-iso4F unwinding complex (3); Protein biosynthesis > translation initiation > mRNA loading > mRNA poly-A-tail binding factor (PABP) (6); Protein biosynthesis > translation initiation > mRNA loading > RNA-cap-binding factor (4EHP) (1)

Protein biosynthesis > translation initiation > mRNA loading > mRNA unwinding factor (eIF4A) (3):
- Lj3g0002273
- Lj3g0004864
- Lj6g0007366

Protein biosynthesis > translation initiation > mRNA loading > mRNA unwinding factor (eIF4B) (1):
Lj4g0004810

Protein biosynthesis > translation initiation > mRNA loading > eIF4F mRNA unwinding complex (2):
Lj6g0019784, Lj3g0023210

Protein biosynthesis > translation initiation > mRNA loading > eIF-iso4F unwinding complex (3):
- Lj4g0017015
- Lj6g0015739
- Lj6g0017296

Protein biosynthesis > translation initiation > mRNA loading > mRNA poly-A-tail binding factor (PABP) (6):
- Lj1g0013740
- Lj1g0016716
- Lj4g0016078
- Lj3g0004078
- Lj5g0015232
- Lj5g0020239

Protein biosynthesis > translation initiation > mRNA loading > RNA-cap-binding factor (4EHP) (1):
Lj2g0024720
